Path2Models BMID000000140783: Glycerolipid metabolism
Organism: Cupriavidus taiwanensis LMG 19424
12 reactions and 29 genes.
The model assigns no subsystems; reactions are grouped by the KEGG pathway of their KEGG reaction, so a group may be only a fragment of its pathway. Arrows are two-way because the pipeline did not curate directions.

1. triacylglycerol acylhydrolase, EC 3.1.1.3, 3.1.1.34, 3.1.1.79
   H2O + a triacylglycerol <-> H(+) + 1,2-diacyl-sn-glycerol + fatty acid anion  (intracellular)
   Genes: RALTA_RS05950 or MetaCyc_GJNE_1229_MONOMER
   KEGG R01369, R02250

2. 1,2-diacyl-sn-glycerol acylhydrolase, EC 3.1.1.-, 3.1.1.3, 3.1.1.79
   H2O + 1,2-diacyl-sn-glycerol <-> H(+) + a monoacylglycerol + fatty acid anion  (intracellular)
   Genes: RALTA_RS05950
   KEGG R02687, R05209

3. 1-acylglycerol acylhydrolase, EC 3.1.1.23, 3.1.1.79
   H2O + a monoacylglycerol <-> H(+) + fatty acid anion + alditol  (intracellular)
   KEGG R01351, R07293

4. ATP:glycerol 3-phosphotransferase, EC 2.7.1.30
   H(+) + sn-glycerol 3-phosphate(2-) + ADP <-> ATP + alditol  (intracellular)
   Genes: glpK or MetaCyc_GJNE_2002_MONOMER
   KEGG R00847

5. sn-glycerol-3-phosphate phosphohydrolase, EC 3.1.3.21
   H2O + sn-glycerol 3-phosphate(2-) <-> alditol + phosphate  (intracellular)
   Genes: glpK
   KEGG R00841

6. ATP:1,2-diacylglycerol 3-phosphotransferase, EC 2.7.1.107
   H(+) + a 1,2-diacylglycerol-3-phosphate + ADP <-> ATP + 1,2-diacyl-sn-glycerol  (intracellular)
   Genes: RALTA_RS04800 or MetaCyc_GJNE_997_MONOMER
   KEGG R02240

7. 1,2-diacyl-sn-glycerol 3-phosphate phosphohydrolase, EC 3.1.3.4, 3.1.3.81
   1,2-diacyl-sn-glycerol + phosphate <-> a 1,2-diacylglycerol-3-phosphate + H2O  (intracellular)
   Genes: RALTA_RS04800
   KEGG R02239

8. acyl-CoA:1-acyl-sn-glycerol-3-phosphate 2-O-acyltransferase, EC 2.3.1.51
   a 1,2-diacylglycerol-3-phosphate + CoA <-> 1-acyl-sn-glycerol 3-phosphate + acyl-CoA  (intracellular)
   Genes: RALTA_RS02325 or RALTA_RS11625 or MetaCyc_GJNE_474_MONOMER or MetaCyc_GJNE_1213_MONOMER or MetaCyc_GJNE_2386_MONOMER
   KEGG R02241

9. acyl-CoA:sn-glycerol-3-phosphate 1-O-acyltransferase, EC 2.3.1.15
   CoA + 1-acyl-sn-glycerol 3-phosphate <-> acyl-CoA + sn-glycerol 3-phosphate(2-)  (intracellular)
   Genes: plsY or plsX or MetaCyc_GJNE_542_MONOMER or MetaCyc_GJNE_2066_MONOMER
   KEGG R00851

10. acyl-CoA:1,2-diacyl-sn-glycerol O-acyltransferase, EC 2.3.1.20
   CoA + a triacylglycerol <-> acyl-CoA + 1,2-diacyl-sn-glycerol  (intracellular)
   Genes: RALTA_RS05950
   KEGG R02251

11. D-Glyceraldehyde:NAD+ oxidoreductase, EC 1.2.1.3
   H2O + D-glyceraldehyde + NAD(+) <-> 2 H(+) + NADH(2-) + D-glycerate  (intracellular)
   Genes: RALTA_RS03530 or RALTA_RS05895 or amaB or RALTA_RS22055 or RALTA_RS23235 or adh or MetaCyc_GJNE_1218_MONOMER or MetaCyc_GJNE_4799_MONOMER or MetaCyc_GJNE_4811_MONOMER or MetaCyc_GJNE_4855_MONOMER or MetaCyc_GJNE_718_MONOMER or MetaCyc_GJNE_1410_MONOMER or MetaCyc_GJNE_2797_MONOMER
   KEGG R01752

12. ATP:(R)-glycerate 3-phosphotransferase, EC 2.7.1.31
   H(+) + 3-phospho-D-glycerate + ADP <-> D-glycerate + ATP  (intracellular)
   Genes: MetaCyc_GJNE_3056_MONOMER
   KEGG R01514